L-proline biosynthesis in Atlantisia rogersi

Class: Amino-acid biosynthesis. Proteins placed by automatic annotation (unreviewed entries).

Sub-pathway: L-glutamate 5-semialdehyde from L-glutamate
Step 2 of 2: glutamate-5-semialdehyde dehydrogenase (EC 1.2.1.41); glutamate 5-kinase (EC 2.7.2.11). Genes: Aldh18a1 (ATLROG_R07548, A0A7L3X8M8)
  L-glutamate 5-semialdehyde + phosphate + NADP(+) = L-glutamyl 5-phosphate + NADPH + H(+) [RHEA:19541]
  L-glutamate + ATP = L-glutamyl 5-phosphate + ADP [RHEA:14877]

Sub-pathway: L-proline from L-glutamate 5-semialdehyde
Step 1 of 1: pyrroline-5-carboxylate reductase (EC 1.5.1.2). Genes: Pycr2 (ATLROG_R10266, A0A7L3WVI2)
  L-proline + NAD(+) = (S)-1-pyrroline-5-carboxylate + NADH + 2 H(+) [RHEA:14105]
  L-proline + NADP(+) = (S)-1-pyrroline-5-carboxylate + NADPH + 2 H(+) [RHEA:14109]
Step 1 of 1: pyrroline-5-carboxylate reductase (EC 1.5.1.2). Genes: Pycr3 (ATLROG_R03979, A0A7L3WJP4)
  L-proline + NADP(+) = (S)-1-pyrroline-5-carboxylate + NADPH + 2 H(+) [RHEA:14109]
  L-proline + NAD(+) = (S)-1-pyrroline-5-carboxylate + NADH + 2 H(+) [RHEA:14105]
